# Glycolysis / Gluconeogenesis - Flagellimonas sp. CMM7
KEGG pathway flb00010
Organism: Flagellimonas sp. CMM7 (Prokaryotes > Bacteria > Bacteroidota > Flagellimonas)
The steps and any description are KEGG's general ones. This genome's genes are matched to them by orthology.
Class: Metabolism > Carbohydrate metabolism

[Glycolysis (Embden-Meyerhof pathway), glucose => pyruvate (module M00001, complete in this genome)]
1) alpha-D-Glucose => alpha-D-Glucose 6-phosphate. ATP + alpha-D-Glucose <=> ADP + alpha-D-Glucose 6-phosphate (R01786, EC 2.7.1.2). Catalysed by glucokinase: glk (LV704_02035); glucokinase: LV704_00270, LV704_05350. Alternatively: Polyphosphate + alpha-D-Glucose <=> Polyphosphate + alpha-D-Glucose 6-phosphate (R02189, EC 2.7.1.63). Catalysed by polyphosphate glucokinase: LV704_13300.
2) alpha-D-Glucose 6-phosphate <=> D-Fructose 6-phosphate (R13199, EC 5.3.1.9). Catalysed by glucose-6-phosphate isomerase: pgi (LV704_02015), pgi (LV704_10040).
3) D-Fructose 6-phosphate => D-Fructose 1,6-bisphosphate. ATP + D-Fructose 6-phosphate <=> ADP + D-Fructose 1,6-bisphosphate (R00756, EC 2.7.1.11). Catalysed by 6-phosphofructokinase 1: pfkA (LV704_00120), LV704_05330.
4) D-Fructose 1,6-bisphosphate <=> Glycerone phosphate + D-Glyceraldehyde 3-phosphate (R01068, EC 4.1.2.13). Catalysed by fructose-bisphosphate aldolase, class II: fbaA (LV704_03755).
5) Glycerone phosphate <=> D-Glyceraldehyde 3-phosphate. D-Glyceraldehyde 3-phosphate <=> Glycerone phosphate (R01015, EC 5.3.1.1). Catalysed by triosephosphate isomerase (TIM): tpiA (LV704_13545).
6) D-Glyceraldehyde 3-phosphate <=> 3-Phospho-D-glyceroyl phosphate. D-Glyceraldehyde 3-phosphate + Orthophosphate + NAD+ <=> 3-Phospho-D-glyceroyl phosphate + NADH + H+ (R01061, EC 1.2.1.12). Catalysed by glyceraldehyde 3-phosphate dehydrogenase (phosphorylating): gap (LV704_00115), gap (LV704_03420), gap (LV704_11270), LV704_16400.
7) 3-Phospho-D-glyceroyl phosphate <=> 3-Phospho-D-glycerate. ATP + 3-Phospho-D-glycerate <=> ADP + 3-Phospho-D-glyceroyl phosphate (R01512, EC 2.7.2.3). Catalysed by phosphoglycerate kinase: LV704_08700.
8) 3-Phospho-D-glycerate <=> 2-Phospho-D-glycerate. 2-Phospho-D-glycerate <=> 3-Phospho-D-glycerate (R01518, EC 5.4.2.12). Catalysed by 2,3-bisphosphoglycerate-independent phosphoglycerate mutase: gpmI (LV704_03605).
9) 2-Phospho-D-glycerate <=> Phosphoenolpyruvate. 2-Phospho-D-glycerate <=> Phosphoenolpyruvate + H2O (R00658, EC 4.2.1.11). Catalysed by enolase 1/2/3: eno (LV704_12745).
10) Phosphoenolpyruvate => Pyruvate. ATP + Pyruvate <=> ADP + Phosphoenolpyruvate (R00200, EC 2.7.1.40). Catalysed by pyruvate kinase: pyk (LV704_09625).

[Gluconeogenesis, oxaloacetate => fructose-6P (module M00003, complete in this genome)]
1) Oxaloacetate => Phosphoenolpyruvate. ATP + Oxaloacetate <=> ADP + Phosphoenolpyruvate + CO2 (R00341, EC 4.1.1.49). Catalysed by phosphoenolpyruvate carboxykinase (ATP): pckA (LV704_05335), pckA (LV704_10730).
2) Phosphoenolpyruvate <=> 2-Phospho-D-glycerate. Reaction R00658 (eno), as in step 9 of module M00001.
3) 2-Phospho-D-glycerate <=> 3-Phospho-D-glycerate. Reaction R01518 (gpmI), as in step 8 of module M00001.
4) 3-Phospho-D-glycerate <=> 3-Phospho-D-glyceroyl phosphate. Reaction R01512 (LV704_08700), as in step 7 of module M00001.
5) 3-Phospho-D-glyceroyl phosphate <=> D-Glyceraldehyde 3-phosphate. Reaction R01061 (gap, LV704_16400), as in step 6 of module M00001.
6) D-Glyceraldehyde 3-phosphate <=> Glycerone phosphate. Reaction R01015 (tpiA), as in step 5 of module M00001.
7) Glycerone phosphate + D-Glyceraldehyde 3-phosphate <=> D-Fructose 1,6-bisphosphate. Reaction R01068 (fbaA), as in step 4 of module M00001.
8) D-Fructose 1,6-bisphosphate => D-Fructose 6-phosphate. D-Fructose 1,6-bisphosphate + H2O <=> D-Fructose 6-phosphate + Orthophosphate (R00762, EC 3.1.3.11). Catalysed by fructose-1,6-bisphosphatase I: fbp (LV704_06740).

[Pyruvate oxidation, pyruvate => acetyl-CoA (module M00307, complete in this genome)]
1) Pyruvate + Thiamin diphosphate => 2-(alpha-Hydroxyethyl)thiamine diphosphate. Pyruvate + Thiamin diphosphate <=> 2-(alpha-Hydroxyethyl)thiamine diphosphate + CO2 (R00014, EC 1.2.4.1). Catalysed by pyruvate dehydrogenase E1 component subunit alpha: pdhA (LV704_12265); pyruvate dehydrogenase E1 component subunit beta: LV704_04485.
2) 2-(alpha-Hydroxyethyl)thiamine diphosphate + Enzyme N6-(lipoyl)lysine <=> [Dihydrolipoyllysine-residue acetyltransferase] S-acetyldihydrolipoyllysine + Thiamin diphosphate (R03270, EC 1.2.4.1). Catalysed by pyruvate dehydrogenase E1 component subunit alpha: pdhA; pyruvate dehydrogenase E1 component subunit beta: LV704_04485.
3) [Dihydrolipoyllysine-residue acetyltransferase] S-acetyldihydrolipoyllysine <=> Acetyl-CoA + Enzyme N6-(dihydrolipoyl)lysine. Acetyl-CoA + Enzyme N6-(dihydrolipoyl)lysine <=> CoA + [Dihydrolipoyllysine-residue acetyltransferase] S-acetyldihydrolipoyllysine (R02569, EC 2.3.1.12). Catalysed by pyruvate dehydrogenase E2 component (dihydrolipoyllysine-residue acetyltransferase): LV704_12270.
* Alternative to steps 1-3: Pyruvate => Acetyl-CoA. Pyruvate + CoA + NAD+ <=> Acetyl-CoA + CO2 + NADH + H+ (R00209, EC 1.2.1.104). Catalysed by pyruvate dehydrogenase E1 component subunit alpha: pdhA; pyruvate dehydrogenase E1 component subunit beta: LV704_04485; dihydrolipoyl dehydrogenase: lpdA (LV704_01435), lpdA (LV704_17030); pyruvate dehydrogenase E2 component (dihydrolipoyllysine-residue acetyltransferase): LV704_12270.
4) Enzyme N6-(dihydrolipoyl)lysine <=> Enzyme N6-(lipoyl)lysine. Enzyme N6-(dihydrolipoyl)lysine + NAD+ <=> Enzyme N6-(lipoyl)lysine + NADH + H+ (R07618, EC 1.8.1.4). Catalysed by dihydrolipoyl dehydrogenase: lpdA.

[Further reactions]
* alpha-D-Glucose <=> beta-D-Glucose (R01602, EC 5.1.3.3). Catalysed by aldose 1-epimerase: LV704_02410, LV704_19650.
* beta-D-Glucose => beta-D-Glucose 6-phosphate. ATP + beta-D-Glucose <=> ADP + beta-D-Glucose 6-phosphate (R01600, EC 2.7.1.2). Catalysed by glucokinase: glk; glucokinase: LV704_00270, LV704_05350.
* beta-D-Glucose => beta-D-Glucose 6-phosphate. Polyphosphate + beta-D-Glucose <=> Polyphosphate + beta-D-Glucose 6-phosphate (R02187, EC 2.7.1.63). Catalysed by polyphosphate glucokinase: LV704_13300.
* alpha-D-Glucose 6-phosphate <=> beta-D-Glucose 6-phosphate (R02739, EC 5.3.1.9). Catalysed by glucose-6-phosphate isomerase: pgi.
* alpha-D-Glucose 6-phosphate <=> beta-D-Fructose 6-phosphate (R02740, EC 5.3.1.9). Catalysed by glucose-6-phosphate isomerase: pgi.
* D-Glyceraldehyde 3-phosphate => 3-Phospho-D-glycerate. D-Glyceraldehyde 3-phosphate + NADP+ + H2O <=> 3-Phospho-D-glycerate + NADPH + H+ (R01058, EC 1.2.1.9). Catalysed by glyceraldehyde-3-phosphate dehydrogenase (NADP+): LV704_17200.
* Acetate => Acetyl-CoA. ATP + Acetate + CoA <=> AMP + Diphosphate + Acetyl-CoA (R00235, EC 6.2.1.1). Catalysed by acetyl-CoA synthetase: acs (LV704_19530).
* Acetaldehyde <=> Acetate. Acetaldehyde + NAD+ + H2O <=> Acetate + NADH + H+ (R00710, EC 1.2.1.3). Catalysed by aldehyde dehydrogenase (NAD+): LV704_18225.
* Ethanol <=> Acetaldehyde. Ethanol + NAD+ <=> Acetaldehyde + NADH + H+ (R00754, EC 1.1.1.1). Catalysed by alcohol dehydrogenase, propanol-preferring: LV704_15750.
* D-Glucose 1-phosphate => alpha-D-Glucose. D-Glucose 1-phosphate + H2O <=> alpha-D-Glucose + Orthophosphate (R00947, EC 3.1.3.10). Catalysed by glucose-1-phosphatase: LV704_16460.
* D-Glucose 1-phosphate <=> alpha-D-Glucose 6-phosphate (R00959, EC 5.4.2.2). Catalysed by phosphoglucomutase: LV704_15895.

[Modules complete in this genome]
* Glycolysis, core module involving three-carbon compounds (M00002)
* Gluconeogenesis, oxaloacetate => fructose-6P (M00003)
* Glycolysis (Embden-Meyerhof pathway), glucose => pyruvate (M00001)
* Pyruvate oxidation, pyruvate => acetyl-CoA (M00307)
